Organism: Pseudofrankia inefficax EuI1c, genome GCF_000166135.1 (Actinomycetota); 7 of 10 orthologous groups of one pathway present.

- ThrA, Homoserine dehydrogenase (COG0460; EC 1.1.1.3): FRAEUI1C_RS04620 (WP_013422117.1, 427 aa)
  (1) L-homoserine + NAD(+) = L-aspartate 4-semialdehyde + NADH + H(+). (2) L-homoserine + NADP(+) = L-aspartate 4-semialdehyde + NADPH + H(+)
- MetC, Cystathionine gamma-synthase (COG0626; EC 2.5.1.48): FRAEUI1C_RS33395 (WP_013427804.1, 391 aa)
  O-succinyl-L-homoserine + L-cysteine = L,L-cystathionine + succinate + H(+)
- MET2, Homoserine O-acetyltransferase (COG2021; EC 2.3.1.31): FRAEUI1C_RS23285 (WP_049806981.1, 379 aa)
  L-homoserine + acetyl-CoA = O-acetyl-L-homoserine + CoA
- MET17, O-acetylhomoserine sulfhydrylase (COG2873; EC 2.5.1.49): FRAEUI1C_RS23290 (WP_013425806.1, 430 aa)
  O-acetyl-L-homoserine + methanethiol = L-methionine + acetate + H(+)
- MetH1, Methionine synthase I (cobalamin-dependent), methyltransferase domain (COG0646; EC 2.1.1.13): FRAEUI1C_RS14930 (WP_013424142.1, 1236 aa)
  (6S)-5-methyl-5,6,7,8-tetrahydrofolate + L-homocysteine = (6S)-5,6,7,8-tetrahydrofolate + L-methionine
- MetH2, Methionine synthase I, cobalamin-binding domain (COG1410; EC 2.1.1.13): FRAEUI1C_RS14930 (WP_013424142.1, 1236 aa)
  (6S)-5-methyl-5,6,7,8-tetrahydrofolate + L-homocysteine = (6S)-5,6,7,8-tetrahydrofolate + L-methionine
- MetK, S-adenosylmethionine synthetase (COG0192; EC 2.5.1.6): FRAEUI1C_RS08365 (WP_013422864.1, 398 aa), FRAEUI1C_RS17730 (WP_013424698.1, 418 aa)
  L-methionine + ATP + H2O = S-adenosyl-L-methionine + phosphate + diphosphate
Not found in this genome: MetA (COG1897), MetE (COG0620), MetK2 (COG1812)

Pathway or system: Methionine biosynthesis.
